Tetrahydrofolylpolyglutamate biosynthesis in Camelus ferus

Class: Cofactor biosynthesis. Proteins placed by automatic annotation (unreviewed entries).

Member: tetrahydrofolate synthase (EC 6.3.2.17). Genes: FPGS (A0A8B8SXQ2)
  (6S)-5,6,7,8-tetrahydrofolyl-(gamma-L-Glu)(n) + L-glutamate + ATP = (6S)-5,6,7,8-tetrahydrofolyl-(gamma-L-Glu)(n+1) + ADP + phosphate + H(+) [RHEA:10580]
